Bacterial chemotaxis - Nocardiopsis akebiae
KEGG pathway nake02030
Organism: Nocardiopsis akebiae (Prokaryotes > Bacteria > Actinomycetota > Nocardiopsis)
The steps and any description are KEGG's general ones. This genome's genes are matched to them by orthology.
Class: Cellular Processes > Cell motility

[Interactions and regulation (reference wiring, genes placed by orthology)]
  Maltose activates KGD83_22255 [malE].
  D-Ribose activates KGD83_04970 [rbsB].

[Genes]
  KGD83_22255: maltose ABC transporter substrate-binding protein [K10108]
  KGD83_04970: substrate-binding domain-containing protein [K10439]
